Organism: Chenopodium quinoa
Source: MapMan bin assignment (MapMan store resource 546)

Genes assigned to this bin (4):
aur62029292-ra, aur62041166-ra, aur62033403-ra, aur62011030-ra

MapMan bin: RNA processing > RNA modification > tRNA maturation > tRNA methylation > tRNA guanine-methyltransferase (TRM5)
Identifier: 16.2.4.12.10
Parent bin: RNA processing > RNA modification > tRNA maturation > tRNA methylation
